Tricarboxylic acid cycle in Burkholderia plantarii

Class: Carbohydrate metabolism. Proteins placed by automatic annotation (unreviewed entries).

Sub-pathway: isocitrate from oxaloacetate
Step 1 of 2: citrate synthase (unknown stereospecificity) (EC 2.3.3.16); citrate (Si)-synthase (EC 2.3.3.1). Genes: gltA (BGL_2c18150, A0A0B6SCC7)
  oxaloacetate + acetyl-CoA + H2O = citrate + CoA + H(+) [RHEA:16845]
Step 1 of 2: citrate synthase (unknown stereospecificity) (EC 2.3.3.16); citrate (Si)-synthase (EC 2.3.3.1); 2-methylcitrate synthase (EC 2.3.3.5). Genes: prpC (BGL_2c28570, A0A0B6SFB7)
  oxaloacetate + acetyl-CoA + H2O = citrate + CoA + H(+) [RHEA:16845]
  propanoyl-CoA + oxaloacetate + H2O = (2S,3S)-2-methylcitrate + CoA + H(+) [RHEA:23780]
Step 2 of 2: aconitate hydratase (EC 4.2.1.3). Genes: acn (BGL_2c24440, A0A0B6SB36)
  citrate = D-threo-isocitrate [RHEA:10336]
Step 2 of 2: aconitate hydratase (EC 4.2.1.3); 2-methylisocitrate dehydratase (EC 4.2.1.99). Genes: acnA (BGL_2c18260, A0A0B6RX32), acnB (BGL_2c09330, A0A0B6S9S8)
  citrate = D-threo-isocitrate [RHEA:10336]
  (2S,3R)-3-hydroxybutane-1,2,3-tricarboxylate = 2-methyl-cis-aconitate + H2O [RHEA:17941]

Sub-pathway: succinate from succinyl-CoA (ligase route)
Step 1 of 1: succinate--CoA ligase (ADP-forming) (EC 6.2.1.5); succinate--CoA ligase (GDP-forming) (EC 6.2.1.4). Genes: sucD (BGL_1c31420, A0A0B6RW32), succ (BGL_1c31430, A0A0B6RZL9)
  succinate + ATP + CoA = succinyl-CoA + ADP + phosphate [RHEA:17661]
  GTP + succinate + CoA = succinyl-CoA + GDP + phosphate [RHEA:22120]

Sub-pathway: fumarate from succinate (eukaryal route)
Step 1 of 1: succinate dehydrogenase (EC 1.3.5.1). Genes: sdhA (BGL_2c18180, A0A0B6S660)
  a quinone + succinate = fumarate + a quinol [RHEA:40523]

Sub-pathway: (S)-malate from fumarate
Step 1 of 1: fumarate hydratase (EC 4.2.1.2). Genes: fumC (BGL_1c09570, A0A0B6RZR9)
  (S)-malate = fumarate + H2O [RHEA:12460]

Not placed at a step:
Other members. Genes: BGL_1c30430 (A0A0B6RZC8), cisZ (BGL_1c11690, A0A0B6S0C5), sdhD (BGL_2c18190, A0A0B6S9E8)
